2834112.3 (emmamglass/ProbioticsAndWomensHealth): genome-scale metabolic model of Bacteroides propionicigenes
File 2834112.3.sbml in the GitHub repository emmamglass/ProbioticsAndWomensHealth.

The model has 1128 reactions, 1179 metabolites and 942 genes. Metabolites by compartment: cytosol 1132, extracellular 47.
The model file names no subsystems; reactions are grouped by the subsystem or pathway that their identifiers have in BiGG, VMH, KEGG or MetaCyc, so a group may be only a fragment of its pathway.

Subsystems (reactions, genes):
- Reactions with no subsystem: 110, 160
- Purine metabolism: 70, 85
- Pyrimidine metabolism: 57, 47
- Exchange and demand reactions: 48, 0
- Fatty acid biosynthesis: 43, 18
- Transport: 42, 0
- Porphyrin and chlorophyll metabolism: 31, 39
- Glycolysis / Gluconeogenesis: 27, 43
- Arginine and proline metabolism: 23, 22
- Cysteine and methionine metabolism: 23, 37
- Glycine, serine and threonine metabolism: 22, 28
- Pentose and glucuronate interconversions: 21, 25
- Glycerophospholipid metabolism: 20, 20
- Amino sugar and nucleotide sugar metabolism: 20, 34
- Galactose metabolism: 19, 32
- Alanine, aspartate and glutamate metabolism: 18, 36
- Pentose phosphate pathway: 17, 21
- Fructose and mannose metabolism: 17, 26
- Phenylalanine, tyrosine and tryptophan biosynthesis: 17, 19
- One carbon pool by folate: 17, 13
- Valine, leucine and isoleucine biosynthesis: 17, 12
- Folate biosynthesis: 16, 17
- Lipopolysaccharide biosynthesis: 16, 20
- Ubiquinone and other terpenoid-quinone biosynthesis: 16, 16
- Starch and sucrose metabolism: 15, 36
- Histidine metabolism: 14, 16
- Vitamin B6 metabolism: 14, 9
- Nicotinate and nicotinamide metabolism: 13, 18
- Lysine biosynthesis: 13, 16
- Pyruvate metabolism: 13, 20
- Pantothenate and CoA biosynthesis: 13, 15
- Terpenoid backbone biosynthesis: 12, 10
- Valine, leucine and isoleucine degradation: 11, 10
- Glyoxylate and dicarboxylate metabolism: 10, 14
- Riboflavin metabolism: 10, 12
- Streptomycin biosynthesis: 9, 16
- Drug metabolism - other enzymes: 9, 12
- Citrate cycle (TCA cycle): 9, 13
- Propanoate metabolism: 8, 8
- Glutathione metabolism: 8, 8
- Peptidoglycan biosynthesis: 8, 10
- Thiamine metabolism: 8, 15
- Phenylalanine metabolism: 7, 13
- Biotin metabolism: 7, 7
- Chlorocyclohexane and chlorobenzene degradation: 7, 5
- Methane metabolism: 7, 9
- Selenocompound metabolism: 6, 23
- Nitrogen metabolism: 6, 16
- Toluene degradation: 6, 5
- Glucosinolate biosynthesis: 6, 1
- Tyrosine metabolism: 6, 4
- Tryptophan metabolism: 6, 4
- Inositol phosphate metabolism: 5, 6
- Glycerolipid metabolism: 5, 10
- Taurine and hypotaurine metabolism: 5, 4
- Fatty Acid Degradation: 5, 4
- Sphingolipid metabolism: 4, 21
- Benzoate degradation: 4, 5
- D-Glutamine and D-glutamate metabolism: 4, 4
- Butanoate metabolism: 4, 4
- Primary bile acid biosynthesis: 4, 1
- Monoterpenoid biosynthesis: 4, 1
- Cyanoamino acid metabolism: 3, 10
- Chloroalkane and chloroalkene degradation: 3, 5
- Lipoic acid metabolism: 3, 4
- Ascorbate and aldarate metabolism: 3, 4
- Phosphonate and phosphinate metabolism: 3, 3
- Fluorobenzoate degradation: 3, 4
- beta-Alanine metabolism: 3, 5
- Sulfur metabolism: 3, 3
- D-Alanine metabolism: 3, 4
- fatty acid beta-oxidation II (peroxisome): 3, 3
- Steroid hormone biosynthesis: 3, 2
- Retinol metabolism: 3, 2
- Nitrotoluene degradation: 3, 1
- Limonene and pinene degradation: 3, 2
- Drug metabolism - cytochrome P450: 3, 1
- Biosynthesis of ansamycins: 2, 2
- Carbon fixation in photosynthetic organisms: 2, 2
- Phenylpropanoid biosynthesis: 2, 10
- molybdenum cofactor biosynthesis: 2, 2
- Arachidonic acid metabolism: 2, 2
- Butirosin and neomycin biosynthesis: 2, 5
- Metabolism of xenobiotics by cytochrome P450: 2, 2
- Naphthalene degradation: 2, 1
- archaetidylserine and archaetidylethanolamine biosynthesis: 2, 0
- capsaicin biosynthesis: 2, 0
- Biosynthesis of unsaturated fatty acids: 1, 2
- lactose degradation II: 1, 14
- Fatty acid elongation: 1, 1
- Penicillin and cephalosporin biosynthesis: 1, 2
- Xylene degradation: 1, 1
- beta-alanine biosynthesis II: 1, 2
- Ether lipid metabolism: 1, 1
- enterobacterial common antigen biosynthesis: 1, 4
- pyruvate fermentation to acetate and lactate I: 1, 2
- superpathway of cytosolic glycolysis (plants), pyruvate dehydrogenase and TCA cycle: 1, 1
- Glycosphingolipid biosynthesis - ganglio series: 1, 3
- Kdo transfer to lipid IVA III (Chlamydia): 1, 2
- Caprolactam degradation: 1, 1
- Styrene degradation: 1, 1
- Aminobenzoate degradation: 1, 1
- superpathway of seleno-compound metabolism: 1, 4
- Biosynthesis of type II polyketide products: 1, 1
- N-Glycan biosynthesis: 1, 4
- cyanate degradation: 1, 1
- superpathway of (Kdo)2-lipid A biosynthesis: 1, 1
- nitrate reduction I (denitrification): 1, 0
- rubber biosynthesis: 1, 0
- oleoresin monoterpene volatiles biosynthesis: 1, 0
- 4-aminophenol degradation: 1, 0
- L-methionine biosynthesis IV (archaea): 1, 0
- Bisphenol degradation: 1, 0
- iron reduction and absorption: 1, 0
- superpathway of fatty acid biosynthesis initiation (E. coli): 1, 0
- L-lysine biosynthesis I: 1, 0
- poly(ribitol phosphate) wall teichoic acid biosynthesis I (B. subtilis): 1, 0
- nitrogen fixation I (ferredoxin): 1, 0

Biomass reaction Biomass Reaction: 0.4 Protein biosynthesis + 0.15 RNA transcription + 0.05 DNA replication + 0.05 Lipid + 0.2 Cell Wall polymer + 0.2 Cofactor Pool + 20 H2O + 20 ATP => Biomass + 20 ADP + 20 Phosphate